Organism: Ectothiorhodospira marina. Proteins placed by automatic annotation (unreviewed entries).

Sub-pathway: chorismate from D-erythrose 4-phosphate and phosphoenolpyruvate
Step 1 of 7: 3-deoxy-7-phosphoheptulonate synthase (EC 2.5.1.54). Genes: SAMN05444515_10284 (A0A1H7H752), SAMN05444515_103111 (A0A1H7IG47)
  D-erythrose 4-phosphate + phosphoenolpyruvate + H2O = 7-phospho-2-dehydro-3-deoxy-D-arabino-heptonate + phosphate [RHEA:14717]
Step 2 of 7: 3-dehydroquinate synthase (EC 4.2.3.4). Genes: aroB (SAMN05444515_1228, A0A1H7RD24)
  7-phospho-2-dehydro-3-deoxy-D-arabino-heptonate = 3-dehydroquinate + phosphate [RHEA:21968]
Step 3 of 7: 3-dehydroquinate dehydratase (EC 4.2.1.10). Genes: aroQ (SAMN05444515_103178, A0A1H7IKH1)
  3-dehydroquinate = 3-dehydroshikimate + H2O [RHEA:21096]
Step 4 of 7: shikimate dehydrogenase (NADP(+)) (EC 1.1.1.25). Genes: aroE (SAMN05444515_11633, A0A1H7Q4P7)
  shikimate + NADP(+) = 3-dehydroshikimate + NADPH + H(+) [RHEA:17737]
Step 5 of 7: shikimate kinase (EC 2.7.1.71). Genes: aroK (SAMN05444515_1229, A0A1H7RCW5)
  shikimate + ATP = 3-phosphoshikimate + ADP + H(+) [RHEA:13121]
Step 6 of 7: 3-phosphoshikimate 1-carboxyvinyltransferase (EC 2.5.1.19). Genes: aroA (SAMN05444515_101511, A0A1H7GDS6)
  3-phosphoshikimate + phosphoenolpyruvate = 5-O-(1-carboxyvinyl)-3-phosphoshikimate + phosphate [RHEA:21256]
Step 7 of 7: chorismate synthase (EC 4.2.3.5). Genes: aroC (SAMN05444515_11183, A0A1H7NC63)
  5-O-(1-carboxyvinyl)-3-phosphoshikimate = chorismate + phosphate [RHEA:21020]

Pathway: chorismate biosynthesis (metabolic intermediate biosynthesis) in Ectothiorhodospira marina.
